Type V secretion system in Thermosynechococcus vestitus BP-1

Genome GCF_000011345.1 (Cyanobacteriota); 3 of 4 orthologous groups present.

- FhaC, Two-partner (type Vb) secretion system  protein, HlyB/FhaC/ShlB/HecB family (COG2831): TLL_RS02250 (WP_231833806.1, 565 aa)
- TamB, Autotransporter translocation and assembly protein TamB (COG2911): TLL_RS12070 (WP_011058208.1, 1567 aa)
- Hia, Type Vc autotransporter adhesin, Ata/Hia family (COG5295): TLL_RS10815 (WP_164920987.1, 303 aa)
Not found in this genome: EstA (COG5571)
